XMP biosynthesis via salvage pathway in Rhodovulum euryhalinum

Class: Purine metabolism. Proteins placed by automatic annotation (unreviewed entries).

Sub-pathway: XMP from xanthine
Step 1 of 1: xanthine phosphoribosyltransferase (EC 2.4.2.22); hypoxanthine phosphoribosyltransferase (EC 2.4.2.8). Genes: gpt (EV655_104134, A0A4R2KJ51)
  XMP + diphosphate = xanthine + 5-phospho-alpha-D-ribose 1-diphosphate [RHEA:10800]
  GMP + diphosphate = guanine + 5-phospho-alpha-D-ribose 1-diphosphate [RHEA:25424]
  IMP + diphosphate = hypoxanthine + 5-phospho-alpha-D-ribose 1-diphosphate [RHEA:17973]
